GMP biosynthesis in Mycobacterium kumamotonense

Class: Purine metabolism. Proteins placed by automatic annotation (unreviewed entries).

Sub-pathway: GMP from XMP (L-Gln route)
Step 1 of 1: GMP synthase (glutamine-hydrolyzing) (EC 6.3.5.2). Genes: guaA (ACT18_04675, A0A1B8SK53)
  XMP + L-glutamine + ATP + H2O = GMP + L-glutamate + AMP + diphosphate + 2 H(+) [RHEA:11680]
